One subsystem of sjapgem S.japonica carotenoid curated, a genome-scale metabolic model of Saccharina japonica: 5 reactions and 18 genes.

1. malate dehydrogenase (decarboxylating) (NAD+)
   (S)-malate + NAD+ => pyruvate + CO2 + NADH  (cytosol)
   Genes: (SJ11643) or (SJ14191) or (SJ13180)

2. pyruvate dehydrogenase (NAD+)
   NAD+ + pyruvate + CoA => CO2 + NADH + acetyl-CoA  (cytosol)
   Genes: (SJ00971) or (SJ10087) or (SJ06474) or (SJ13629) or (SJ19470) or (SJ10725) or (SJ14925) or (SJ09312) or (SJ01042)

3. fumarase C
   (S)-malate <=> fumarate + H2O  (cytosol)
   Genes: (SJ05770) or (SJ06896)

4. propionyl-CoA carboxylase
   ATP + propanoyl-CoA + hydrogencarbonate <=> H+ + (S)-methylmalonyl-CoA + phosphate + ADP  (cytosol)
   Genes: (SJ08104) or (SJ12870)

5. succinyl-CoA synthetase
   ATP + succinate + CoA <=> succinyl-CoA + ADP + phosphate  (cytosol)
   Genes: (SJ21782) or (SJ03269) or (SJ03269 and SJ21782)

Genes: SJ11643, SJ14191, SJ13180, SJ05770, SJ06896, SJ08104, SJ12870, SJ00971, SJ10087, SJ06474, SJ13629, SJ19470, SJ10725, SJ14925, SJ09312, SJ01042, SJ21782, SJ03269

Subsystem: anaerobic energy metabolism (invertebrates, mitochondrial)